One subsystem of EMBL GEMs Thermoactinospora rubra YIM 77501, a genome-scale metabolic model of Thermoactinospora rubra YIM 77501: 5 reactions and 10 genes.
The model file names no subsystems; reactions are grouped by the subsystem or pathway that their identifiers have in BiGG, VMH, KEGG or MetaCyc, so a group may be only a fragment of its pathway.

1. FRD5, EC 1.3.99.1
   Fumarate + Menaquinol 6 → Succinate + Menaquinone 6  (cytosol)
   Genes: WP_084960373.1 and WP_084960374.1 and WP_084960375.1 and WP_084960572.1

2. 2-oxoglutarate synthase (rev), EC 1.2.7.3
   2-Oxoglutarate + CoA + H+ + Oxidized ferredoxin → CO2 + Succinyl-CoA + Reduced ferredoxin  (cytosol)

3. Pyruvate carboxylase, EC 6.4.1.1
   ATP + Bicarbonate + Pyruvate → ADP + H+ + Oxaloacetate + Phosphate  (cytosol)
   Genes: WP_084957769.1 or WP_084959312.1

4. Pyruvate dehydrogenase (dihydrolipoamide dehydrogenase) reversible, EC 1.8.1.4
   NAD+ + Dihydrolipoamide → H+ + NADH + Lipoamide  (cytosol)
   Genes: WP_084962813.1 or WP_084965134.1 or (WP_084955285.1 and WP_084963694.1)

5. Oxoglutarate dehydrogenase (lipoamide), EC 1.2.4.2
   2-Oxoglutarate + H+ + Lipoamide ⇌ CO2 + S Succinyldihydrolipoamide  (cytosol)

Subsystem: TCA cycle